Organism: Trochodendron aralioides
Source: MapMan bin assignment (PLAZA 5.0)

Calnexin/calreticulin chaperone system (11):
TAR362G0350, TAR362G0653, TAR362G1217, TAR371G1022, TAR381G0967, TAR622G0291, TAR627G0536, TAR628G0114, TAR629G0240, TAR633G0038, TAR633G2314

BiP chaperone system (17):
TAR636G2418, TAR623G0402, TAR624G0677, TAR362G0675, TAR374G1410, TAR625G1310, TAR626G1573, TAR636G0861, TAR636G3413, TAR633G2011, TAR383G0620, TAR636G3496, TAR626G1353, TAR629G3520, TAR625G1087, TAR626G1603, TAR627G0975

MapMan bin: Protein homeostasis > protein quality control > ER Quality Control (ERQC) machinery
Identifier: 19.1.1
Parent bin: Protein homeostasis > protein quality control
Child terms with annotated genes: Protein homeostasis > protein quality control > ER Quality Control (ERQC) machinery > calnexin/calreticulin chaperone system (11); Protein homeostasis > protein quality control > ER Quality Control (ERQC) machinery > BiP chaperone system (17)
